EMBL GEMs Gracilibacillus kekensis CGMCC 1 10681: Glycolysis / Gluconeogenesis
Organism: Gracilibacillus kekensis CGMCC 1 10681
20 reactions and 29 genes.
The model file names no subsystems; reactions are grouped by the subsystem or pathway that their identifiers have in BiGG, VMH, KEGG or MetaCyc, so a group may be only a fragment of its pathway.

1. Alcohol dehydrogenase (ethanol, NADP), EC 1.1.1.1, 1.1.1.184, 1.1.1.2
   Ethanol + NADP+ <-> Acetaldehyde + H+ + NADPH  (cytosol)
   Genes: WP_073200070.1

2. Enolase, EC 4.2.1.11
   D-Glycerate 2-phosphate <-> H2O + Phosphoenolpyruvate  (cytosol)
   Genes: WP_073201002.1

3. Pyruvate kinase, EC 2.7.1.40
   ADP + H+ + Phosphoenolpyruvate -> ATP + Pyruvate  (cytosol)
   Genes: WP_073201411.1

4. L-lactate dehydrogenase, EC 1.1.1.27
   L-Lactate + NAD+ <-> H+ + NADH + Pyruvate  (cytosol)
   Genes: WP_073201017.1

5. Pyruvate dehydrogenase, EC 2.3.1.12
   CoA + NAD+ + Pyruvate -> Acetyl-CoA + CO2 + NADH  (cytosol)
   Genes: (WP_073200602.1 and WP_073200604.1 and WP_073200606.1) or (WP_073200602.1 and WP_073200604.1 and WP_073200606.1 and WP_073200609.1)

6. Glycine-cleavage complex, EC 1.8.1.4
   NAD+ + Dihydrolipolprotein -> H+ + NADH + Lipoylprotein  (cytosol)
   Genes: WP_073200602.1

7. Phosphoglycerate mutase, EC 5.4.2.12
   D-Glycerate 2-phosphate <-> 3-Phospho-D-glycerate  (cytosol)
   Genes: WP_073198838.1 or WP_073201999.1 or WP_073202216.1

8. Fructose-bisphosphate aldolase, EC 4.1.2.13
   D-Fructose 1,6-bisphosphate <-> Dihydroxyacetone phosphate + Glyceraldehyde 3-phosphate  (cytosol)
   Genes: WP_073199585.1

9. Triose-phosphate isomerase, EC 5.3.1.1
   Dihydroxyacetone phosphate <-> Glyceraldehyde 3-phosphate  (cytosol)
   Genes: WP_073201006.1

10. Glyceraldehyde-3-phosphate dehydrogenase, EC 1.2.1.59
   Glyceraldehyde 3-phosphate + NAD+ + Phosphate <-> 3-Phospho-D-glyceroyl phosphate + H+ + NADH  (cytosol)
   Genes: WP_073201011.1

11. Fructose-bisphosphatase, EC 3.1.3.11
   D-Fructose 1,6-bisphosphate + H2O -> D-Fructose 6-phosphate + Phosphate  (cytosol)
   Genes: WP_073202299.1

12. Phosphofructokinase, EC 2.7.1.11
   ATP + D-Fructose 6-phosphate -> ADP + D-Fructose 1,6-bisphosphate + H+  (cytosol)
   Genes: WP_073201410.1

13. Glucose-6-phosphate isomerase, EC 5.3.1.9
   D-Glucose 6-phosphate <-> D-Fructose 6-phosphate  (cytosol)
   Genes: WP_073200825.1

14. Glucose-6-phosphate phosphatase, EC 3.1.3.9
   D-Glucose 6-phosphate + H2O -> D-Glucose + Phosphate  (cytosol)
   Genes: WP_073199874.1 or WP_073202713.1

15. Hexokinase (D-glucose:ATP), EC 2.7.1.2
   ATP + D-Glucose -> ADP + D-Glucose 6-phosphate + H+  (cytosol)
   Genes: WP_073200487.1 or WP_073201264.1 or WP_073201702.1

16. 1,4-alpha-glucan branching enzyme (glycogen -> bglycogen), EC 2.4.1.18
   Glycogen -> Branching glycogen  (cytosol)
   Genes: WP_073201496.1

17. Glycogen debranching enzyme (bglycogen -> glycogen), EC 2.4.1.18
   Branching glycogen -> Glycogen  (cytosol)

18. Glycogen phosphorylase
   Glycogen + Phosphate -> D-Glucose 1-phosphate  (cytosol)
   Genes: WP_073201496.1 or WP_084543438.1

19. Glucose-1-phosphate adenylyltransferase, EC 2.7.7.27
   ATP + D-Glucose 1-phosphate + H+ -> ADPglucose + Diphosphate  (cytosol)
   Genes: WP_073199474.1 or WP_073201494.1 or WP_073201495.1

20. Glycogen synthase (ADPGlc), EC 2.4.1.21
   ADPglucose -> ADP + Glycogen + H+  (cytosol)
   Genes: WP_073201493.1 or WP_073202086.1